Organism: Delftia lacustris. Proteins placed by automatic annotation (unreviewed entries).

Sub-pathway: L-homocysteine from S-adenosyl-L-homocysteine
Step 1 of 1: adenosylhomocysteinase (EC 3.13.2.1). Genes: ahcY (I6G47_25990, A0A1H3PF57)
  S-adenosyl-L-homocysteine + H2O = L-homocysteine + adenosine [RHEA:21708]

Pathway: L-homocysteine biosynthesis (amino-acid biosynthesis) in Delftia lacustris.
